# O-Antigen nucleotide sugar biosynthesis - Tumebacillus algifaecis
KEGG pathway tab00541
Organism: Tumebacillus algifaecis (Prokaryotes > Bacteria > Bacilli > Tumebacillus)
Genes are placed on KEGG's reference pathway by orthology. The organism may not use every step.
Class: Metabolism > Glycan biosynthesis and metabolism

UDP-GalNAcA biosynthesis, UDP-GlcNAc => UDP-GalNAcA (module M01036, partly present)
Step 1: UDP-N-acetyl-alpha-D-glucosamine => UDP-N-acetyl-2-amino-2-deoxy-D-glucuronate. UDP-N-acetyl-alpha-D-glucosamine + 2 NAD+ + H2O <=> UDP-N-acetyl-2-amino-2-deoxy-D-glucuronate + 2 NADH + 2 H+ (R00421, EC 1.1.1.136). Catalysed by UDP-N-acetyl-D-glucosamine/UDP-N-acetyl-D-galactosamine dehydrogenase: CIG75_18500.
Step 2: UDP-N-acetyl-2-amino-2-deoxy-D-glucuronate <=> UDP-N-acetyl-D-galactosaminuronic acid. Reaction R08706. No gene is listed for this step.
Step 3: From the substrate of step 1: UDP-N-acetyl-alpha-D-glucosamine => UDP-N-acetyl-D-galactosamine. Reaction R00418. No gene is listed for this step.
Step 4: UDP-N-acetyl-D-galactosamine => UDP-N-acetyl-D-galactosaminuronic acid. UDP-N-acetyl-D-galactosamine + 2 NAD+ + H2O <=> UDP-N-acetyl-D-galactosaminuronic acid + 2 NADH + 2 H+ (R06894, EC 1.1.1.-). Catalysed by UDP-N-acetyl-D-glucosamine/UDP-N-acetyl-D-galactosamine dehydrogenase: CIG75_18500.

Further reactions
* UDP-glucose => UDP-glucuronate. UDP-glucose + H2O + 2 NAD+ <=> UDP-glucuronate + 2 NADH + 2 H+ (R00286, EC 1.1.1.22). Catalysed by UDPglucose 6-dehydrogenase: CIG75_09215.
* D-Glucose 1-phosphate => dTDP-glucose. dTTP + D-Glucose 1-phosphate <=> Diphosphate + dTDP-glucose (R02328, EC 2.7.7.24). Catalysed by glucose-1-phosphate thymidylyltransferase: CIG75_09220.
* GDP-4-dehydro-6-deoxy-D-mannose => GDP-4-amino-4,6-dideoxy-alpha-D-mannose. GDP-4-amino-4,6-dideoxy-alpha-D-mannose + 2-Oxoglutarate <=> GDP-4-dehydro-6-deoxy-D-mannose + L-Glutamate (R10460, EC 2.6.1.102). Catalysed by perosamine synthetase: CIG75_18480, CIG75_02420.
* UDP-N-acetyl-alpha-D-glucosamine <=> UDP-N-acetyl-D-mannosamine (R00420, EC 5.1.3.14). Catalysed by UDP-N-acetylglucosamine 2-epimerase (non-hydrolysing): CIG75_01895.
* D-Mannose 1-phosphate <=> GDP-mannose. GTP + D-Mannose 1-phosphate <=> Diphosphate + GDP-mannose (R00885, EC 2.7.7.13). Catalysed by mannose-1-phosphate guanylyltransferase: CIG75_07980.
* D-Glucose 1-phosphate <=> UDP-glucose. UTP + D-Glucose 1-phosphate <=> Diphosphate + UDP-glucose (R00289, EC 2.7.7.9). Catalysed by UTP--glucose-1-phosphate uridylyltransferase: galU (CIG75_02615).
* N-Acetyl-alpha-D-glucosamine 1-phosphate => UDP-N-acetyl-alpha-D-glucosamine. UTP + N-Acetyl-alpha-D-glucosamine 1-phosphate <=> Diphosphate + UDP-N-acetyl-alpha-D-glucosamine (R00416, EC 2.7.7.23). Catalysed by bifunctional UDP-N-acetylglucosamine pyrophosphorylase / glucosamine-1-phosphate N-acetyltransferase: glmU (CIG75_20295).

Other genes on the map
* galE (CIG75_01005): UDP-glucose 4-epimerase GalE [K01784; EC 5.1.3.2]
* CIG75_17365: UDP-glucose 4-epimerase [K01784; EC 5.1.3.2]
* CIG75_18505: capsular biosynthesis protein CpsI [K08679; EC 5.1.3.6]
